EMBL GEMs Chryseobacterium indologenes CI 885: NAD Metabolism
Organism: Chryseobacterium indologenes CI 885
6 reactions and 6 genes.
The model file names no subsystems; reactions are grouped by the subsystem or pathway that their identifiers have in BiGG, VMH, KEGG or MetaCyc, so a group may be only a fragment of its pathway.

1. Nicotinate-mononucleotide adenylyltransferase (NADS2), EC 6.3.5.1
   ATP + Deamino-NAD+ + L-Glutamine + H2O → AMP + L-Glutamate + H+ + NAD+ + Diphosphate  (cytosol)
   Genes: WP_062696743.1

2. Nicotinamide ribonucleotide phosphohydrolase (NMNHYD), EC 3.1.3.5
   H2O + NMN → Phosphate + N Ribosylnicotinamide C11H15N2O5  (cytosol)
   Genes: WP_062697685.1 or WP_062700542.1 or WP_062701316.1

3. Purine nucleoside phosphorylase (PNP), EC 2.4.2.1
   Phosphate + N Ribosylnicotinamide C11H15N2O5 ⇌ H+ + Nicotinamide + Alpha-D-Ribose 1-phosphate  (cytosol)
   Genes: WP_062697431.1 or WP_062701445.1

4. Nucleotide phosphatase (NP1), EC 2.4.2.1
   H+ + Nicotinate + Alpha-D-Ribose 1-phosphate → Phosphate + Nicotinate D-ribonucleoside  (cytosol)
   Genes: WP_062697431.1

5. Nicotinate D-ribonucleotide synthase (ATP) (NICRNS), EC 2.7.1.173
   ATP + Nicotinate D-ribonucleoside → ADP + H+ + Nicotinate D-ribonucleotide  (cytosol)
   Genes: WP_062697685.1 or WP_062701316.1

6. 5'-nucleotidase (NT5C), EC 3.1.3.5
   H2O + Nicotinate D-ribonucleotide → Phosphate + Nicotinate D-ribonucleoside  (cytosol)
   Genes: WP_062700542.1 or WP_062701316.1